MapMan bin: DNA damage response > nucleotide excision repair (NER) > transcription-coupled nucleotide excision repair (TC-NER) > deubiquitinase (UBP12-13)
Species: Solanum lycopersicum
Database: MapMan bin assignment (MapMan store resource 539)
Identifier: 14.6.2.3
Parent bin: DNA damage response > nucleotide excision repair (NER) > transcription-coupled nucleotide excision repair (TC-NER)

Genes assigned to this bin (5):
- LOC101248777 (ubiquitin C-terminal hydrolase 12-like)
- LOC101255649 (ubiquitin C-terminal hydrolase 12)
- LOC101257631 (ubiquitin C-terminal hydrolase 13-like)
- LOC101266987 (ubiquitin C-terminal hydrolase 12)
- Solyc06g073820
